Osmoregulated periplasmic glucan (OPG) biosynthesis in Izhakiella capsodis

Class: Glycan metabolism. Proteins placed by automatic annotation (unreviewed entries).

Other members. Genes: mdoG (SAMN05216516_101281, A0A1I4UR00), mdoH (SAMN05216516_101282, A0A1I4UR03), mdoC (SAMN05216516_101280, A0A1I4URK2), SAMN05216516_105110 (A0A1I4XZF5)
